Peptidoglycan biosynthesis in Streptomyces calidiresistens

Class: Cell wall biogenesis. Proteins placed by automatic annotation (unreviewed entries).

Member: D-alanine--D-alanine ligase (EC 6.3.2.4). Genes: ddl (FOE67_24065, A0A7W3XZ52)
  2 D-alanine + ATP = D-alanyl-D-alanine + ADP + phosphate + H(+) [RHEA:11224]
Member: UDP-N-acetylmuramate dehydrogenase (EC 1.3.1.98). Genes: murB (FOE67_16140, A0A7W3T4W5)
  UDP-N-acetyl-alpha-D-muramate + NADP(+) = UDP-N-acetyl-3-O-(1-carboxyvinyl)-alpha-D-glucosamine + NADPH + H(+) [RHEA:12248]
Member: UDP-N-acetylmuramoyl-L-alanine--D-glutamate ligase (EC 6.3.2.9). Genes: murD (FOE67_14190, A0A7W3XX76)
  UDP-N-acetyl-alpha-D-muramoyl-L-alanine + D-glutamate + ATP = UDP-N-acetyl-alpha-D-muramoyl-L-alanyl-D-glutamate + ADP + phosphate + H(+) [RHEA:16429]
Member: UDP-N-acetylglucosamine 1-carboxyvinyltransferase (EC 2.5.1.7). Genes: murA (FOE67_10400, A0A7W3T2T7)
  phosphoenolpyruvate + UDP-N-acetyl-alpha-D-glucosamine = UDP-N-acetyl-3-O-(1-carboxyvinyl)-alpha-D-glucosamine + phosphate [RHEA:18681]
Member: UDP-N-acetylmuramate--L-alanine ligase (EC 6.3.2.8). Genes: murC (FOE67_14820, A0A7W3XXF2)
  UDP-N-acetyl-alpha-D-muramate + L-alanine + ATP = UDP-N-acetyl-alpha-D-muramoyl-L-alanine + ADP + phosphate + H(+) [RHEA:23372]
Member: UDP-N-acetylmuramoyl-tripeptide--D-alanyl-D-alanine ligase (EC 6.3.2.10). Genes: murF (FOE67_14200, A0A7W3T4R5)
  D-alanyl-D-alanine + UDP-N-acetyl-alpha-D-muramoyl-L-alanyl-gamma-D-glutamyl-meso-2,6-diaminopimelate + ATP = UDP-N-acetyl-alpha-D-muramoyl-L-alanyl-gamma-D-glutamyl-meso-2,6-diaminopimeloyl-D-alanyl-D-alanine + ADP + phosphate + H(+) [RHEA:28374]
Member: phospho-N-acetylmuramoyl-pentapeptide-transferase (EC 2.7.8.13). Genes: mraY (FOE67_14195, A0A7W3T456)
  UDP-N-acetyl-alpha-D-muramoyl-L-alanyl-gamma-D-glutamyl-meso-2,6-diaminopimeloyl-D-alanyl-D-alanine + di-trans,octa-cis-undecaprenyl phosphate = di-trans,octa-cis-undecaprenyl diphospho-N-acetyl-alpha-D-muramoyl-L-alanyl-D-glutamyl-meso-2,6-diaminopimeloyl-D-alanyl-D-alanine + UMP [RHEA:28386]
Member: undecaprenyldiphospho-muramoylpentapeptide beta-N-acetylglucosaminyltransferase (EC 2.4.1.227). Genes: murG (FOE67_01695, A0A7W3SZR7), murG (FOE67_03375, A0A7W3T0B4)
  di-trans,octa-cis-undecaprenyl diphospho-N-acetyl-alpha-D-muramoyl-L-alanyl-D-glutamyl-meso-2,6-diaminopimeloyl-D-alanyl-D-alanine + UDP-N-acetyl-alpha-D-glucosamine = di-trans,octa-cis-undecaprenyl diphospho-[N-acetyl-alpha-D-glucosaminyl-(1->4)]-N-acetyl-alpha-D-muramoyl-L-alanyl-D-glutamyl-meso-2,6-diaminopimeloyl-D-alanyl-D-alanine + UDP + H(+) [RHEA:31227]
Member: lipid II isoglutaminyl synthase (glutamine-hydrolyzing) (EC 6.3.5.13); glutaminase (EC 3.5.1.2). Genes: gatD (FOE67_16170, A0A7W3T4V2)
  beta-D-GlcNAc-(1->4)-Mur2Ac(oyl-L-Ala-gamma-D-Glu-L-Lys-D-Ala-D-Ala)-di-trans,octa-cis-undecaprenyl diphosphate + L-glutamine + ATP + H2O = beta-D-GlcNAc-(1->4)-Mur2Ac(oyl-L-Ala-D-isoglutaminyl-L-Lys-D-Ala-D-Ala)-di-trans,octa-cis-undecaprenyl diphosphate + L-glutamate + ADP + phosphate + H(+) [RHEA:57928]
  L-glutamine + H2O = L-glutamate + NH4(+) [RHEA:15889]
Member: lipid II isoglutaminyl synthase (glutamine-hydrolyzing) (EC 6.3.5.13). Genes: murT (FOE67_16165, A0A7W3XXK6)
  beta-D-GlcNAc-(1->4)-Mur2Ac(oyl-L-Ala-gamma-D-Glu-L-Lys-D-Ala-D-Ala)-di-trans,octa-cis-undecaprenyl diphosphate + L-glutamine + ATP + H2O = beta-D-GlcNAc-(1->4)-Mur2Ac(oyl-L-Ala-D-isoglutaminyl-L-Lys-D-Ala-D-Ala)-di-trans,octa-cis-undecaprenyl diphosphate + L-glutamate + ADP + phosphate + H(+) [RHEA:57928]
  beta-D-GlcNAc-(1->4)-Mur2Ac(oyl-L-Ala-gamma-D-Glu-L-Lys-D-Ala-D-Ala)-di-trans,octa-cis-undecaprenyl diphosphate + ATP = beta-D-GlcNAc-(1->4)-Mur2Ac(oyl-L-Ala-gamma-D-O-P-Glu-L-Lys-D-Ala-D-Ala)-di-trans,octa-cis-undecaprenyl diphosphate + ADP [RHEA:59488]
  beta-D-GlcNAc-(1->4)-Mur2Ac(oyl-L-Ala-gamma-D-O-P-Glu-L-Lys-D-Ala-D-Ala)-di-trans,octa-cis-undecaprenyl diphosphate + NH4(+) = beta-D-GlcNAc-(1->4)-Mur2Ac(oyl-L-Ala-D-isoglutaminyl-L-Lys-D-Ala-D-Ala)-di-trans,octa-cis-undecaprenyl diphosphate + phosphate + H(+) [RHEA:57932]
Other members. Genes: FOE67_11820 (A0A7W3T3C4), FOE67_14205 (A0A7W3T487), FOE67_20150 (A0A7W3T6A3), FOE67_18170 (A0A7W3XXS0)
